Coenzyme metabolism > molybdenum cofactor biosynthesis > molybdenum ion insertion > bifunctional molybdopterin adenylyltransferase and molybdenumtransferase (CNX1)
Oropetium thomaeum, MapMan bin assignment (PLAZA 5.0)

Identifier: 7.1.3.1
Parent bin: Coenzyme metabolism > molybdenum cofactor biosynthesis > molybdenum ion insertion

Genes assigned to this bin (1):
- Ot_Chr6_g01964
